AGORA2 Roseburia inulinivorans ERR1203941: Butanoate metabolism
Organism: Roseburia inulinivorans ERR1203941
6 reactions and 2 genes.

1. acyl-CoA dehydrogenase (butanoyl-CoA)
   crotonoyl-CoA(4-) + proton + Nicotinamide adenine dinucleotide - reduced => Butanoyl-CoA + Nicotinamide adenine dinucleotide  (cytosol)
   Genes: ERR1203941.contigs.RAST.CDS.398

2. Butyryl-CoA:acetate CoA-transferase, EC 2.8.3.8
   Acetate + Butanoyl-CoA => Acetyl-CoA + Butyrate  (cytosol)

3. Conversion of crotonoyl-CoA to butyryl-CoA by Bcd-Etf complex
   crotonoyl-CoA(4-) + Oxidized ferredoxin + 2 proton + 2 Nicotinamide adenine dinucleotide - reduced <=> Butanoyl-CoA + Reduced ferredoxin + 2 Nicotinamide adenine dinucleotide  (cytosol)

4. Ferredoxin:NAD oxidoreductase, generating a proton motive force, EC 1.18.1.3
   Reduced ferredoxin [cytosol] + Nicotinamide adenine dinucleotide [cytosol] <=> Oxidized ferredoxin [cytosol] + proton [extracellular space] + Nicotinamide adenine dinucleotide - reduced [cytosol]

5. acetoacetyl-CoA reductase reversible
   Acetoacetyl-CoA + proton + Nicotinamide adenine dinucleotide phosphate - reduced => (S)-3-hydroxybutanoyl-CoA(4-) + Nicotinamide adenine dinucleotide phosphate  (cytosol)
   Genes: ERR1203941.contigs.RAST.CDS.397

6. (S)-3-Hydroxybutanoyl-coa[c] 3-epimerase, EC 5.1.2.3
   (S)-3-hydroxybutanoyl-CoA(4-) <=> (R)-3-hydroxybutanoyl-CoA(4-)  (cytosol)